DUMP biosynthesis in Streptobacillus felis

Class: Pyrimidine metabolism. Proteins placed by automatic annotation (unreviewed entries).

Sub-pathway: dUMP from dCTP (dUTP route)
Step 2 of 2: dUTP diphosphatase (EC 3.6.1.23). Genes: dut (HP397_04650, A0A7Z0TC73)
  dUTP + H2O = dUMP + diphosphate + H(+) [RHEA:10248]
